# Polysaccharide Lyase family PL16

CAZy family.
Mechanism: b-elimination
3D Structure Status: triple strand β-helix
Note: Formerly known as glycoside hydrolase family GH69; assigned to a PL family following papers by Baker, J. R., Dong, S. and Pritchard, D. G. (2002) Biochem J 365, 317-322 and Smith et al (2005) PNAS 102: 17652-17657. Subfamilies have been removed in this family (December 2012).

Activities (name, then the residues and bonds around the reacting bond, then the reactant):
EC 4.2.2.1: hyaluronate lyase bDGlcpA 1,3 bDGlcpNAc 1,4 bDGlcpA 1,3 bDGlcpNAc
Characterized enzymes:
hyaluronate lyase (HylP2), EC 4.2.2.1 - Streptococcus pyogenes 10403; GenBank AAA86895.1; UniProt Q54699, Q9A0M7; PDB 2DP5, 3EKA
hyaluronate lyase (HylP1;SPy0701), EC 4.2.2.1 - Streptococcus pyogenes M1 GAS SF370; GenBank AAK33657.1; UniProt Q9A0M7; PDB 2C3F, 2PK1, 2YVV, 2YW0, 2YX2
hyaluronate lyase (HylP1; HylP), EC 4.2.2.1 - Streptococcus pyogenes phage H4489A; GenBank AAA98101.1; UniProt P15316; PDB 6WV2, 6WWX, 6WXA, 6X3M